AGORA2 Bifidobacterium indicum LMG 11587 DSM 20214: Cell wall biosynthesis
Organism: Bifidobacterium indicum LMG 11587 DSM 20214
35 reactions and 15 genes.

1. CDP-glycerol polyglycerophosphate glycerophosphotransferase
   N-Acetyl-beta-D-mannosaminyl-1,4-N-acetyl-D- glucosaminyldiphosphoundecaprenol + 45 CDPglycerol <=> 45 CMP + 45 proton + Prenol-45n teichoic acid  (cytosol)

2. D-alanine-polyphosphoribitol ligase
   45 D-alanine + 45 ATP + Prenol-45n teichoic acid => 45 AMP + 45 Water + 45 Diphosphate + Prenol-45n teichoic acid-alanine substituted  (cytosol)

3. Teichoic acid D-alanine substituted export
   Peptidoglycan polymer (n-1 subunits) + Prenol-45n teichoic acid-alanine substituted <=> glycerol teichoic acid (n=45), linked, D-ala substituted + Undecaprenyl phosphate  (cytosol)
   Genes: BINDI_RS00955 and unknown gene

4. UDP-N-acetylglucosamine:undecaprenylphosphate N-acetylglucosamine -1-phosphate transferase, EC 2.7.8.33
   UDP-N-acetyl-alpha-D-glucosamine(2-) + Undecaprenyl phosphate => UMP + Undecaprenyl diphospho N-acetyl-glucosamine  (cytosol)
   Genes: BINDI_RS05085

5. Minor teichoic acid synthesis (n=30)
   Water + 30 UDP-N-acetyl-D-galactosamine(2-) + 30 UDPglucose <=> minor teichoic acid (acetylgalactosamine glucose phosphate, n=30) + 30 UDP + 30 UMP  (cytosol)

6. phospho-N-acetylmuramoyl-pentapeptide-transferase (gamma-glutamate), EC 2.7.8.13
   UDP-N-acetylmuramoyl-L-alanyl-gamma-D-glutamyl-L-lysyl-D-alanyl-D-alanine + Undecaprenyl phosphate => Undecaprenyl-diphospho-N-acetylmuramoyl-L-alanyl-gamma-D-glutamyl-L-lysyl-D-alanyl-D-alanine + UMP  (cytosol)
   Genes: BINDI_RS02145

7. UDP-N-acetylglucosamine-N-acetylmuramyl-(pentapeptide)pyrophosphoryl-undecaprenol N-acetylglucosamine transferase, EC 2.4.1.227
   Undecaprenyl-diphospho-N-acetylmuramoyl-L-alanyl-gamma-D-glutamyl-L-lysyl-D-alanyl-D-alanine + UDP-N-acetyl-alpha-D-glucosamine(2-) => proton + Undecaprenyl-diphospho-N-acetylmuramoyl-(N-acetylglucosamine)-L-alanyl-gamma-D-glutamyl-L-lysyl-D-alanyl-D-alanine + UDP  (cytosol)
   Genes: BINDI_RS02160

8. glutamine synthetase (uaaGgla), EC 6.3.1.2
   ATP + Ammonium + Undecaprenyl-diphospho-N-acetylmuramoyl-(N-acetylglucosamine)-L-alanyl-gamma-D-glutamyl-L-lysyl-D-alanyl-D-alanine => ADP + proton + hydrogenphosphate + Undecaprenyl-diphospho-N-acetylmuramoyl-(N-acetylglucosamine)-L-alanyl-D-isoglutaminyl-L-lysyl-D-alanyl-D-alanine  (cytosol)
   Genes: BINDI_RS04360

9. phospho-N-acetylmuramoyl-pentapeptide-transferase (meso-2,6-diaminopimelate), EC 2.7.8.13
   Undecaprenyl phosphate + UDP-N-acetylmuramoyl-L-alanyl-D-glutamyl-meso-2,6-diaminopimeloyl-D-alanyl-D-alanine => Undecaprenyl-diphospho-N-acetylmuramoyl-L-alanyl-D-glutamyl-meso-2,6-diaminopimeloyl-D-alanyl-D-alanine + UMP  (cytosol)
   Genes: BINDI_RS02145

10. UDP-N-acetylglucosamine-N-acetylmuramyl-(pentapeptide)pyrophosphoryl-undecaprenol N-acetylglucosamine transferase, EC 2.4.1.227
   UDP-N-acetyl-alpha-D-glucosamine(2-) + Undecaprenyl-diphospho-N-acetylmuramoyl-L-alanyl-D-glutamyl-meso-2,6-diaminopimeloyl-D-alanyl-D-alanine => proton + Undecaprenyl-diphospho-N-acetylmuramoyl-(N-acetylglucosamine)-L-ala-D-glu-meso-2,6-diaminopimeloyl-D-ala-D-ala + UDP  (cytosol)
   Genes: BINDI_RS02160

11. glutamine synthetase (uaagmda), EC 6.3.1.2
   ATP + Ammonium + Undecaprenyl-diphospho-N-acetylmuramoyl-(N-acetylglucosamine)-L-ala-D-glu-meso-2,6-diaminopimeloyl-D-ala-D-ala => ADP + proton + hydrogenphosphate + Undecaprenyl-diphospho-N-acetylmuramoyl-(N-acetylglucosamine)-L-alanyl-D-glutaminyl-meso-2,6-diaminopimeloyl-D-alanyl-D-alanine  (cytosol)
   Genes: BINDI_RS04360

12. Peptidoglycan subunit synthesis
   Peptidoglycan polymer (n-1 subunits) + proton + Undecaprenyl-diphospho-N-acetylmuramoyl-(N-acetylglucosamine)-L-ala-D-glu-meso-2,6-diaminopimeloyl-D-ala-D-ala => Peptidoglycan polymer (n subunits) + Carbon dioxide + Undecaprenyl diphosphate  (cytosol)
   Genes: BINDI_RS06420 or BINDI_RS01535

13. undecaprenyl-diphosphatase, EC 3.6.1.27
   Water + Undecaprenyl diphosphate => proton + hydrogenphosphate + Undecaprenyl phosphate  (cytosol)
   Genes: BINDI_RS03320

14. Teichoic acid glucose substituted export
   Peptidoglycan polymer (n-1 subunits) + Prenol-45n teichoic acid-glucose substituted <=> glycerol teichoic acid (n=45), linked, glucose substituted + Undecaprenyl phosphate  (cytosol)
   Genes: unknown gene and BINDI_RS00955

15. Teichoic acid unsubstituted export
   Peptidoglycan polymer (n-1 subunits) + Prenol-45n teichoic acid <=> glycerol teichoic acid (n=45), linked, unsubstituted + Undecaprenyl phosphate  (cytosol)
   Genes: unknown gene and BINDI_RS00955

16. Polyglycerol-phosphate alpha-glucosyltransferase
   Prenol-45n teichoic acid + 45 UDPglucose <=> 45 proton + Prenol-45n teichoic acid-glucose substituted + 45 UDP  (cytosol)

17. glucosamine-1-phosphate N-acetyltransferase, EC 2.3.1.157
   Acetyl-CoA + D-Glucosamine 1-phosphate => N-Acetyl-D-glucosamine 1-phosphate + Coenzyme A + proton  (cytosol)
   Genes: BINDI_RS02820 and BINDI_RS02820

18. glutamine synthetase (uaaAgld), EC 6.3.1.2
   ATP + Ammonium + Undecaprenyl-diphospho-N-acetylmuramoyl-(N-acetylglucosamine)-L-alanyl-D-glutamyl-L-lysyl-D-alanyl-D-alanine => ADP + proton + hydrogenphosphate + Undecaprenyl-diphospho-N-acetylmuramoyl-(N-acetylglucosamine)-L-alanyl-D-glutaminyl-L-lysyl-D-alanyl-D-alanine  (cytosol)
   Genes: BINDI_RS04360

19. phosphoglucosamine mutase, EC 5.4.2.10
   D-Glucosamine 1-phosphate <=> D-Glucosamine 6-phosphate  (cytosol)
   Genes: BINDI_RS01690

20. DTDP-4-Dehydrorhamnose 3, 5-Epimerase, EC 5.1.3.13
   dTDP-4-dehydro-6-deoxy-alpha-D-glucose(2-) => dTDP-4-dehydro-6-deoxy-L-mannose(2-)  (cytosol)
   Genes: BINDI_RS00940

21. myristoyl-lipoteichoic acid synthesis (n=24), linked, N-acetylglucosamine substituted, EC 2.7.8.-
   Myristoyllipoteichoic acid (n=24), linked, unsubstituted + 24 UDP-N-acetyl-alpha-D-glucosamine(2-) <=> 24 proton + Myristoyllipoteichoic acid (n=24), linked, N-acetyl-D-glucosamine + 24 UDP  (cytosol)
   Genes: BINDI_RS05085

22. palmitoyl-lipoteichoic acid synthesis (n=24), linked, N-acetylglucosamine substituted, EC 2.7.8.-
   Palmitoyllipoteichoic acid (n=24), linked, unsubstituted + 24 UDP-N-acetyl-alpha-D-glucosamine(2-) <=> 24 proton + Palmitoyllipoteichoic acid (n=24), linked, N-acetyl-D-glucosamine + 24 UDP  (cytosol)
   Genes: BINDI_RS05085

23. stearoyl-lipoteichoic acid synthesis (n=24), linked, N-acetylglucosamine substituted, EC 2.7.8.-
   Stearoyllipoteichoic acid (n=24), linked, unsubstituted + 24 UDP-N-acetyl-alpha-D-glucosamine(2-) <=> 24 proton + Stearoyllipoteichoic acid (n=24), linked, N-acetyl-D-glucosamine + 24 UDP  (cytosol)
   Genes: BINDI_RS05085

24. anteisopentadecanoyl-lipoteichoic acid synthesis (n=24), linked, N-acetylglucosamine substituted, EC 2.7.8.-
   Anteisopentadecanoyllipoteichoic acid (n=24), linked, unsubstituted + 24 UDP-N-acetyl-alpha-D-glucosamine(2-) <=> Anteisopentadecanoyllipoteichoic acid (n=24), linked, N-acetyl-D-glucosamine + 24 proton + 24 UDP  (cytosol)
   Genes: BINDI_RS05085

25. anteisoheptadecanoyl-lipoteichoic acid synthesis (n=24), linked, N-acetylglucosamine substituted, EC 2.7.8.-
   Anteisoheptadecanoyllipoteichoic acid (n=24), linked, unsubstituted + 24 UDP-N-acetyl-alpha-D-glucosamine(2-) <=> Anteisoheptadecanoyllipoteichoic acid (n=24), linked, N-acetyl-D-glucosamine + 24 proton + 24 UDP  (cytosol)
   Genes: BINDI_RS05085

26. isotetradecanoyl-lipoteichoic acid synthesis (n=24), linked, N-acetylglucosamine substituted, EC 2.7.8.-
   Isotetradecanoyllipoteichoic acid (n=24), linked, unsubstituted + 24 UDP-N-acetyl-alpha-D-glucosamine(2-) <=> 24 proton + Isotetradecanoyllipoteichoic acid (n=24), linked, N-acetyl-D-glucosamine + 24 UDP  (cytosol)
   Genes: BINDI_RS05085

27. isopentadecanoyl-lipoteichoic acid synthesis (n=24), linked, N-acetylglucosamine substituted, EC 2.7.8.-
   Isopentadecanoyllipoteichoic acid (n=24), linked, unsubstituted + 24 UDP-N-acetyl-alpha-D-glucosamine(2-) <=> 24 proton + Isopentadecanoyllipoteichoic acid (n=24), linked, N-acetyl-D-glucosamine + 24 UDP  (cytosol)
   Genes: BINDI_RS05085

28. isohexadecanoyl-lipoteichoic acid synthesis (n=24), linked, N-acetylglucosamine substituted, EC 2.7.8.-
   Isohexadecanoyllipoteichoic acid (n=24), linked, unsubstituted + 24 UDP-N-acetyl-alpha-D-glucosamine(2-) <=> 24 proton + Isohexadecanoyllipoteichoic acid (n=24), linked, N-acetyl-D-glucosamine + 24 UDP  (cytosol)
   Genes: BINDI_RS05085

29. isoheptadecanoyl-lipoteichoic acid synthesis (n=24), linked, N-acetylglucosamine substituted, EC 2.7.8.-
   Isoheptadecanoyllipoteichoic acid (n=24), linked, unsubstituted + 24 UDP-N-acetyl-alpha-D-glucosamine(2-) <=> 24 proton + Isoheptadecanoyllipoteichoic acid (n=24), linked, N-acetyl-D-glucosamine + 24 UDP  (cytosol)
   Genes: BINDI_RS05085

30. UDP-N-acetylenolpyruvoylglucosamine reductase, EC 1.1.1.158
   proton + Nicotinamide adenine dinucleotide phosphate - reduced + UDP-N-acetyl-3-O-(1-carboxyvinyl)-D-glucosamine => Nicotinamide adenine dinucleotide phosphate + UDP-N-acetylmuramate  (cytosol)
   Genes: BINDI_RS05735

31. UDP-N-acetylmuramoyl-L-alanine synthetase, EC 6.3.2.8
   L-alanine + ATP + UDP-N-acetylmuramate => ADP + proton + hydrogenphosphate + UDP-N-acetylmuramoyl-L-alanine  (cytosol)
   Genes: BINDI_RS02165

32. UDP-N-acetylmuramoyl-L-alanyl-D-glutamate synthetase, EC 6.3.2.9
   ATP + D-Glutamate + UDP-N-acetylmuramoyl-L-alanine => ADP + proton + hydrogenphosphate + UDP-N-acetylmuramoyl-L-alanyl-D-glutamate  (cytosol)
   Genes: BINDI_RS02150

33. UDP-N-acetylmuramoyl-L-alanyl-D-glutamyl-meso-2,6-diaminopimelate synthetase, EC 6.3.2.13
   meso-2,6-Diaminoheptanedioate + ATP + UDP-N-acetylmuramoyl-L-alanyl-D-glutamate => ADP + proton + hydrogenphosphate + UDP-N-acetylmuramoyl-L-alanyl-D-gamma-glutamyl-meso-2,6-diaminopimelate  (cytosol)
   Genes: BINDI_RS02135

34. UDP-N-acetylmuramoyl-L-alanyl-D-glutamyl-meso-2,6-diaminopimeloyl-D-alanyl-D-alanine synthetase, EC 6.3.2.15
   D-Alanyl-D-alanine + ATP + UDP-N-acetylmuramoyl-L-alanyl-D-gamma-glutamyl-meso-2,6-diaminopimelate => ADP + proton + hydrogenphosphate + UDP-N-acetylmuramoyl-L-alanyl-D-glutamyl-meso-2,6-diaminopimeloyl-D-alanyl-D-alanine  (cytosol)

35. Undecaprenyl diphosphate synthase, EC 2.5.1.31
   Farnesyl diphosphate + 8 Isopentenyl diphosphate => 8 Diphosphate + Undecaprenyl diphosphate  (cytosol)

Genes: BINDI_RS05085, BINDI_RS02820, BINDI_RS04360, BINDI_RS02145, BINDI_RS06420, BINDI_RS01535, BINDI_RS01690, BINDI_RS00940, BINDI_RS00955, BINDI_RS02135, BINDI_RS02160, BINDI_RS02150, BINDI_RS02165, BINDI_RS05735, BINDI_RS03320